Methylamine degradation in Desulfomicrobium norvegicum

Class: One-carbon metabolism. Proteins placed by automatic annotation (unreviewed entries).

Other members. Genes: SAMN05421830_104135 (A0A8G2C2A6), SAMN05421830_10768 (A0A8G2C490), SAMN05421830_106152 (A0A8G2F874)
